# SELENOP
Organism: Callithrix jacchus

Receptors in cell-cell communication lists:
LRP5: listed by ConnectomeDB2025; inferred from the human pair; PMID 37166989
LRP6: listed by ConnectomeDB2025; inferred from the human pair; PMID 37166989
LRP8: listed by ConnectomeDB2025; inferred from the human pair; PMID 37435859